Organism: Rhodococcus wratislaviensis NBRC 100605. Proteins placed by automatic annotation (unreviewed entries).

Sub-pathway: malonyl-CoA from acetyl-CoA
Step 1 of 1: biotin carboxylase (EC 6.3.4.14). Genes: RW1_094_02190 (X0Q273), RW1_095_00130 (X0RH43)
  N(6)-biotinyl-L-lysyl-[protein] + hydrogencarbonate + ATP = N(6)-carboxybiotinyl-L-lysyl-[protein] + ADP + phosphate + H(+) [RHEA:13501]

Not placed at a step:
Other members. Genes: RW1_001_02840 (X0PVU7)

Pathway: malonyl-CoA biosynthesis (lipid metabolism) in Rhodococcus wratislaviensis NBRC 100605.
